Exchange and demand reactions in Gemmobacter megaterium DSM 26375
Subsystem of EMBL GEMs Gemmobacter megaterium DSM 26375, a genome-scale metabolic model of Gemmobacter megaterium DSM 26375. It holds 136 reactions.

Boundary reactions, extracellular space, both ways: D-Glucose; H2O; 2',3'-Cyclic AMP; 2',3'-Cyclic CMP; 2',3'-Cyclic GMP; 2',3'-Cyclic UMP; H+; 2-Phosphoglycolate; L-Leucine; 3'-AMP; 3'-cmp; 3'-GMP; 3 Hydroxyphenylacetic acid; 3-Methylbutanoic acid; 3'-UMP; 4-Aminobenzoate; 4-Hydroxybenzaldehyde; L-Alanine; 4-Hydroxy-L-threonine; Chloride; L-Arabinose; 4-Aminobutanoate; Acetaldehyde; Acetate; Phosphate; Ammonium; D-Alanyl-D-alanine; D-Alanine; Glycine; L-Serine; L-Threonine; Cys-Gly; N-Acetyl-D-glucosamine(anhydrous)N-Acetylmuramic acid; Fe3+; L-Lysine; L-Aspartate; Potassium; L-Proline; Methanol; Butanol; Butyrate (n-C4:0); Benzaldehyde; Calcium; 1,5-Diaminopentane; Catechol; Choline sulfate; Chorismate; Citrate; Magnesium; Mn2+; Co2+; Zinc; Succinate; Formate; Oxalate; CO2; Cu2+; Cu+; O2; L-Glutamate; Decanoate (n-C10:0); D-Lactate; D-Galacturonate; Ethanolamine; Ethanesulfonate; Ethanol; H2; Fe2+; Enterochelin; Fe-enterobactin; Formamide; D-Fructose; Fumarate; Sn-Glycero-3-phosphocholine; Sn-Glycero-3-phospho-1-inositol; Glycerophosphoserine; Reduced glutathione; D-Glucuronate; Glycerol 3-phosphate; Glycine betaine; Glycerol 2-phosphate; Glycerol; Guanosine; Guanine; Hydrogen sulfide; 3-hydroxycinnamic acid; L-Histidine; 4-Hydroxyphenylacetate; 3-(3-hydroxy-phenyl)propionate; Hypoxanthine; Hexanoate (n-C6:0); Taurine; Indole 3 acetaldehyde; L-Isoleucine; Myo-Inositol; Isethionic acid; KDO(2)-lipid IV(A); KDO(2)-lipid (A); D-Malate; D-Mannose 1-phosphate; L-Methionine; Molybdate; Methanesulfonate; Nitrite; N Ribosylnicotinamide C11H15N2O5; Nitrate; Undecaprenyl diphosphate galactose-rhamnose-mannose-abequose-acetyl; Octanoate (n-C8:0); Phenylacetic acid; Propionate (n-C3:0); L-Prolinylglycine; Putrescine; Pyridoxine; Pyruvate; Sulfate; L-Valine; Spermidine; Urea; Salmochelin-S4-Fe-III; Salmochelin-S4; Shikimate; Sulfite; Sulfur; L-tartrate; Thiamin; Trimethylamine; Trimethylamine N-oxide; Toluene; Thiosulfate; Vanillin; Xanthine.

Boundary reactions, cytosol, leaves the system: 5'-deoxyribose; Bis-molybdopterin guanine dinucleotide; Heme O; Lipoate (protein bound); Siroheme.